AMP biosynthesis via salvage pathway in Embleya hyalina

Class: Purine metabolism. Proteins placed by automatic annotation (unreviewed entries).

Sub-pathway: AMP from ADP
Step 1 of 1: adenylate kinase (EC 2.7.4.3). Genes: adk (EHYA_01541, A0A401YH39)
  AMP + ATP = 2 ADP [RHEA:12973]

Sub-pathway: AMP from adenine
Step 1 of 1: adenine phosphoribosyltransferase (EC 2.4.2.7). Genes: apt_2 (EHYA_09516, A0A401Z4F3)
  AMP + diphosphate = 5-phospho-alpha-D-ribose 1-diphosphate + adenine [RHEA:16609]
